Organism: Solanum lycopersicum
Source: MapMan bin assignment (PLAZA 5.0)

Genes assigned to this bin (1):
- LOC101256128 (AP-3 complex subunit mu)

MapMan bin: Vesicle trafficking > post-Golgi trafficking > clathrin coated vesicle (CCV) machinery > AP-3 cargo adaptor complex > medium subunit mu (AP3M)
Identifier: 22.3.1.4.3
Parent bin: Vesicle trafficking > post-Golgi trafficking > clathrin coated vesicle (CCV) machinery > AP-3 cargo adaptor complex
